Aldehyde dehydrogenase X, mitochondrial (ALdehyde deHydrogenase, alh-1, UniProt Q20780)

Organism: Caenorhabditis elegans
Copies in the complex: 4

Reactions catalysed:
Acetaldehyde + NAD + Water => Acetic acid + NADH + Hydrogen Ion